Organism: Mesocricetus auratus. Proteins placed by automatic annotation (unreviewed entries).

Sub-pathway: protein N(6)-(lipoyl)lysine from octanoyl-[acyl-carrier-protein]
Step 1 of 2: lipoyl(octanoyl) transferase (EC 2.3.1.181). Genes: Lipt2 (A0A1U7QSW7)
  octanoyl-[ACP] + L-lysyl-[protein] = N(6)-octanoyl-L-lysyl-[protein] + holo-[ACP] + H(+) [RHEA:17665]

Pathway: protein lipoylation via endogenous pathway (protein modification) in Mesocricetus auratus.
